Thiamine diphosphate biosynthesis in Slackia piriformis YIT 12062

Class: Cofactor biosynthesis. Proteins placed by automatic annotation (unreviewed entries).

Sub-pathway: 4-amino-2-methyl-5-diphosphomethylpyrimidine from 5-amino-1-(5-phospho-D-ribosyl)imidazole
Step 2 of 3: hydroxymethylpyrimidine kinase (EC 2.7.1.49); phosphooxymethylpyrimidine kinase (EC 2.7.4.7). Genes: HMPREF9451_01091 (K0Z8C3)
  4-amino-5-hydroxymethyl-2-methylpyrimidine + ATP = 4-amino-2-methyl-5-(phosphooxymethyl)pyrimidine + ADP + H(+) [RHEA:23096]
  4-amino-2-methyl-5-(phosphooxymethyl)pyrimidine + ATP = 4-amino-2-methyl-5-(diphosphooxymethyl)pyrimidine + ADP [RHEA:19893]

Sub-pathway: 4-methyl-5-(2-phosphoethyl)-thiazole from 5-(2-hydroxyethyl)-4-methylthiazole
Step 1 of 1: hydroxyethylthiazole kinase (EC 2.7.1.50). Genes: thiM (HMPREF9451_01093, K0YJ57)
  5-(2-hydroxyethyl)-4-methylthiazole + ATP = 4-methyl-5-(2-phosphooxyethyl)-thiazole + ADP + H(+) [RHEA:24212]

Sub-pathway: thiamine phosphate from 4-amino-2-methyl-5-diphosphomethylpyrimidine and 4-methyl-5-(2-phosphoethyl)-thiazole
Step 1 of 1: thiamine phosphate synthase (EC 2.5.1.3). Genes: thiE (HMPREF9451_01092, K0YJL7)
  4-methyl-5-(2-phosphooxyethyl)-thiazole + 4-amino-2-methyl-5-(diphosphooxymethyl)pyrimidine + H(+) = thiamine phosphate + diphosphate [RHEA:22328]
  2-[(2R,5Z)-2-carboxy-4-methylthiazol-5(2H)-ylidene]ethyl phosphate + 4-amino-2-methyl-5-(diphosphooxymethyl)pyrimidine + 2 H(+) = thiamine phosphate + CO2 + diphosphate [RHEA:47844]
  2-(2-carboxy-4-methylthiazol-5-yl)ethyl phosphate + 4-amino-2-methyl-5-(diphosphooxymethyl)pyrimidine + 2 H(+) = thiamine phosphate + CO2 + diphosphate [RHEA:47848]

Not placed at a step:
Member: tRNA uracil 4-sulfurtransferase (EC 2.8.1.4). Genes: thiI (HMPREF9451_00972, K0YIR7)
  [ThiI sulfur-carrier protein]-S-sulfanyl-L-cysteine + a uridine in tRNA + 2 reduced [2Fe-2S]-[ferredoxin] + ATP + H(+) = [ThiI sulfur-carrier protein]-L-cysteine + a 4-thiouridine in tRNA + 2 oxidized [2Fe-2S]-[ferredoxin] + AMP + diphosphate [RHEA:24176]
  [ThiS sulfur-carrier protein]-C-terminal Gly-Gly-AMP + S-sulfanyl-L-cysteinyl-[cysteine desulfurase] + AH2 = [ThiS sulfur-carrier protein]-C-terminal-Gly-aminoethanethioate + L-cysteinyl-[cysteine desulfurase] + A + AMP + 2 H(+) [RHEA:43340]
Member: phosphomethylpyrimidine synthase (EC 4.1.99.17). Genes: thiC (HMPREF9451_00028, K0YLE9)
  5-amino-1-(5-phospho-beta-D-ribosyl)imidazole + S-adenosyl-L-methionine = 4-amino-2-methyl-5-(phosphooxymethyl)pyrimidine + CO + 5'-deoxyadenosine + formate + L-methionine + 3 H(+) [RHEA:24840]
